Starch biosynthesis in Erythranthe guttata

Class: Glycan biosynthesis. Proteins placed by automatic annotation (unreviewed entries).

Member: glucose-1-phosphate adenylyltransferase (EC 2.7.7.27). Genes: MIMGU_mgv1a006722mg (A0A022QJ82), MIMGU_mgv1a004465mg (A0A022R2E2), MIMGU_mgv1a004455mg (A0A022RFY0), MIMGU_mgv1a004639mg (A0A022RN87), MIMGU_mgv1a004400mg (A0A022RYW0)
  alpha-D-glucose 1-phosphate + ATP + H(+) = ADP-alpha-D-glucose + diphosphate [RHEA:12120]
Member: starch synthase (EC 2.4.1.21). Genes: MIMGU_mgv1a020828mg (A0A022QAR8), MIMGU_mgv1a005697mg (A0A022QD85), MIMGU_mgv1a000652mg (A0A022QHK5), MIMGU_mgv1a0003642mg (A0A022QMS0), MIMGU_mgv1a002012mg (A0A022R1E0), MIMGU_mgv11b018884mg (A0A022RVJ6)
  [(1->4)-alpha-D-glucosyl](n) + ADP-alpha-D-glucose = [(1->4)-alpha-D-glucosyl](n+1) + ADP + H(+) [RHEA:18189]
Other members. Genes: MIMGU_mgv1a001932mg (A0A022QNJ0), MIMGU_mgv1a003015mg (A0A022QTG2), MIMGU_mgv1a001162mg (A0A022R217), MIMGU_mgv1a001301mg (A0A022R3B9)
